Glycosylphosphatidylinositol (GPI)-anchor biosynthesis - Kluyveromyces marxianus
KEGG pathway kmx00563
Organism: Kluyveromyces marxianus (Eukaryotes > Fungi > Ascomycetes > Saccharomycetes)
Genes are placed on KEGG's reference pathway by orthology. The organism may not use every step.
Class: Metabolism > Glycan biosynthesis and metabolism

Cell surface proteins can be attached to the cell membrane via the glycolipid structure called glycosylphosphatidylinositol (GPI) anchor. Hundreds of GPI-anchored proteins have been identified in many eukaryotes ranging from protozoa and fungi to mammals. All protein-linked GPI anchors share a common core structure, characterized by the substructure Man (a1-4) GlcN (a1-6) myo-inositol-1P-lipid. Biosynthesis of GPI anchors proceeds in three stages: (i) preassembly of a GPI precursor in the ER membrane, (ii) attachment of the GPI to the C-terminus of a newly synthesized protein in the lumen of the ER, and (iii) lipid remodeling and/or carbohydrate side-chain modifications in the ER and the Golgi. Defects of GPI anchor biosynthesis gene result in a genetic disorder, paroxysmal nocturnal hemoglobinuria.

GPI-anchor biosynthesis, core oligosaccharide (module M00065, partly present):
(1) 1-Phosphatidyl-D-myo-inositol => (GlcNAc)1 (Ino-P)1. UDP-N-acetyl-D-glucosamine + 1-Phosphatidyl-D-myo-inositol <=> UDP + G00143 (R05916, EC 2.4.1.198). Catalysed by phosphatidylinositol N-acetylglucosaminyltransferase subunit A: SPT14 (KLMA_30461); phosphatidylinositol N-acetylglucosaminyltransferase subunit H: KLMA_80136; phosphatidylinositol N-acetylglucosaminyltransferase subunit C: GPI2 (KLMA_10762); phosphatidylinositol N-acetylglucosaminyltransferase subunit Q: GPI1 (KLMA_60067); phosphatidylinositol N-acetylglucosaminyltransferase subunit P: GPI19 (KLMA_40595).
(2) (GlcNAc)1 (Ino-P)1 => (GlcN)1 (Ino-P)1. G00143 + H2O <=> G00144 + Acetate (R05917, EC 3.5.1.89). Catalysed by N-acetylglucosaminylphosphatidylinositol deacetylase: GPI12 (KLMA_80045).
(3) (GlcN)1 (Ino-P)1 => (GlcN)1 (Ino(acyl)-P)1. G00144 + Palmitoyl-CoA <=> G00145 + CoA (R05918, EC 2.3.-.-). Catalysed by glucosaminylphosphatidylinositol acyltransferase: GWT1 (KLMA_30164).
(4) (GlcN)1 (Ino(acyl)-P)1 => (GlcN)1 (Ino(acyl)-P)1 (Man)1. Dolichyl phosphate D-mannose + G00145 <=> Dolichyl phosphate + G00146 (R05919, EC 2.4.1.-). Catalysed by GPI mannosyltransferase 1 subunit M: GPI14 (KLMA_20687); GPI mannosyltransferase 1 subunit X: PBN1 (KLMA_10032).
(5) (GlcN)1 (Ino(acyl)-P)1 (Man)1 <=> (GlcN)1 (Ino(acyl)-P)1 (Man)2. G00146 + Dolichyl phosphate D-mannose <=> G13128 + Dolichyl phosphate (R12350, EC 2.4.1.-). Catalysed by GPI mannosyltransferase 2: GPI18 (KLMA_60113); GPI mannosyltransferase 2 subunit PGA1: KLMA_40357.
(6) (GlcN)1 (Ino(acyl)-P)1 (Man)2 <=> (GlcN)1 (Ino(acyl)-P)1 (Man)2 (EtN)1 (P)1. G13128 + Phosphatidylethanolamine <=> G00148 + 1,2-Diacyl-sn-glycerol (R12351, EC 2.7.-.-). Catalysed by GPI ethanolamine phosphate transferase 1: MCD4 (KLMA_50250).
(7) (GlcN)1 (Ino(acyl)-P)1 (Man)2 (EtN)1 (P)1 => (GlcN)1 (Ino(acyl)-P)1 (Man)3 (EtN)1 (P)1. Dolichyl phosphate D-mannose + G00148 <=> Dolichyl phosphate + G00149 (R05922, EC 2.4.1.-). Catalysed by GPI mannosyltransferase 3: GPI10 (KLMA_60009).
(8) (GlcN)1 (Ino(acyl)-P)1 (Man)3 (EtN)1 (P)1 => (GlcN)1 (Ino(acyl)-P)1 (Man)3 (EtN)2 (P)2. Phosphatidylethanolamine + G00149 <=> 1,2-Diacyl-sn-glycerol + G13044 (R08107, EC 2.7.-.-). Catalysed by GPI ethanolamine phosphate transferase 2/3 subunit F: GPI11 (KLMA_30437); GPI ethanolamine phosphate transferase 3 subunit O: GPI13 (KLMA_30302).
(9) (GlcN)1 (Ino(acyl)-P)1 (Man)3 (EtN)2 (P)2 => (GlcN)1 (Ino(acyl)-P)1 (Man)3 (EtN)3 (P)3. Phosphatidylethanolamine + G13044 <=> 1,2-Diacyl-sn-glycerol + G13152 (R12702, EC 2.7.-.-). Catalysed by GPI ethanolamine phosphate transferase 2/3 subunit F: GPI11; ethanolamine phosphate transferase 2 subunit G: LAS21 (KLMA_50071).

GPI-anchor remodeling (module M00983, partly present):
(1) C22970 => C22971. C22970 + H2O <=> C22971 + Hexadecanoic acid (R13398, EC 3.-.-.-). Catalysed by GPI inositol-deacylase: BST1 (KLMA_60296).
(2) C22971 => C22963. C22971 + H2O <=> C22963 + Ethanolamine phosphate (R13399, EC 3.1.-.-). Catalysed by ethanolamine phosphate phosphodiesterase: TED1 (KLMA_20518), CDC1 (KLMA_50556).
(3) C22963 => C22964. C22963 + H2O <=> C22964 + Unsaturated fatty acid (R13394, EC 3.1.1.-). Catalysed by post-GPI attachment to proteins factor 3: PER1 (KLMA_10094).
(4) C22964 => C22965. Reaction R13396. No gene is listed for this step.

Further reactions:
  (GlcN)1 (Ino-P)1 => 6-(alpha-D-glucosaminyl)-1D-myo-inositol. G00144 + H2O <=> 6-(alpha-D-glucosaminyl)-1D-myo-inositol + Phosphatidate (R06623, EC 3.1.4.50). Catalysed by glycosylphosphatidylinositol phospholipase D: KLMA_60039.
  Dolichyl phosphate D-mannose + (GlcN)1 (Ino(acyl)-P)1 (Man)3 (EtN)1 (P)1 => (GlcN)1 (Ino(acyl)-P)1 (Man)4 (EtN)1 (P)1. Dolichyl phosphate D-mannose + G00149 <=> Dolichyl phosphate + G00140 (R07129, EC 2.4.1.-). Catalysed by GPI mannosyltransferase 4: SMP3 (KLMA_10289).
  (GlcN)1 (Ino(acyl)-P)1 (Man)4 (EtN)1 (P)1 + Phosphatidylethanolamine => (GlcN)1 (Ino(acyl)-P)1 (Man)4 (EtN)2 (P)2. Phosphatidylethanolamine + G00140 <=> 1,2-Diacyl-sn-glycerol + G00141 (R05923, EC 2.7.-.-). Catalysed by GPI ethanolamine phosphate transferase 2/3 subunit F: GPI11; GPI ethanolamine phosphate transferase 3 subunit O: GPI13.
  (GlcN)1 (Ino(acyl)-P)1 (Man)4 (EtN)2 (P)2 + Phosphatidylethanolamine => (GlcN)1 (Ino(acyl)-P)1 (Man)4 (EtN)3 (P)3. Phosphatidylethanolamine + G00141 <=> 1,2-Diacyl-sn-glycerol + G00151 (R05924, EC 2.7.-.-). Catalysed by GPI ethanolamine phosphate transferase 2/3 subunit F: GPI11; ethanolamine phosphate transferase 2 subunit G: LAS21.
  C22972 => Hexadecanoic acid + C22966. C22972 + H2O <=> C22966 + Hexadecanoic acid (R12687, EC 3.-.-.-). Catalysed by GPI inositol-deacylase: BST1.
  C22966 => C22967. C22966 + H2O <=> C22967 + Unsaturated fatty acid (R13395, EC 3.1.1.-). Catalysed by post-GPI attachment to proteins factor 3: PER1.
  Cerotoyl-CoA + C22967 => C22968. C22967 + Cerotoyl-CoA <=> C22968 + CoA (R13397). Catalysed by membrane-bound O-acyltransferase GUP1_2: GUP1 (KLMA_60361).

Other genes on the map:
  GPI16 (KLMA_10478): GPI transamidase component GPI16 [K05292]
  KLMA_10548
  GAB1 (KLMA_20497): GPI transamidase component GAB1 [K05293]
  GAA1 (KLMA_40137): GPI transamidase component GAA1 [K05289]
  GPI17 (KLMA_40599): GPI transamidase component GPI17 [K05291]
  GPI8 (KLMA_60108): GPI-anchor transamidase [K05290]
